# Nucleotide metabolism > pyrimidines > catabolism

Organism: Setaria viridis
Source: MapMan bin assignment (PLAZA 5.0)

Nucleotide metabolism > pyrimidines > catabolism > 5'-nucleotidase (1):
LOC117837551

Nucleotide metabolism > pyrimidines > catabolism > cytidine deaminase (1):
LOC117854615

Nucleotide metabolism > pyrimidines > catabolism > dihydropyrimidine dehydrogenase (PYD1) (1):
- LOC117837261 (dihydropyrimidine dehydrogenase (NADP(+)), chloroplastic)

Nucleotide metabolism > pyrimidines > catabolism > dihydopyrimidine aminohydrolase (PYD2) (1):
LOC117858977

Nucleotide metabolism > pyrimidines > catabolism > beta-ureidopropionase (PYD3) (1):
LOC117843708

Nucleotide metabolism > pyrimidines > catabolism > alanine aminotransferase (PYD4) (3):
- LOC117836932 (alanine--glyoxylate aminotransferase 2 homolog 3, mitochondrial)
- LOC117848334 (alanine--glyoxylate aminotransferase 2 homolog 3, mitochondrial)
- LOC117835958 (alanine--glyoxylate aminotransferase 2 homolog 1, mitochondrial)

Nucleotide metabolism > pyrimidines > catabolism > pseudouridine catabolic pathway (2):
- LOC117840224 (pseudouridine-5'-phosphate glycosidase)
- LOC117850521 (pseudouridine kinase)

Identifier: 6.2.4
Parent bin: Nucleotide metabolism > pyrimidines
Child terms with annotated genes: Nucleotide metabolism > pyrimidines > catabolism > 5'-nucleotidase (1); Nucleotide metabolism > pyrimidines > catabolism > cytidine deaminase (1); Nucleotide metabolism > pyrimidines > catabolism > dihydropyrimidine dehydrogenase (PYD1) (1); Nucleotide metabolism > pyrimidines > catabolism > dihydopyrimidine aminohydrolase (PYD2) (1); Nucleotide metabolism > pyrimidines > catabolism > beta-ureidopropionase (PYD3) (1); Nucleotide metabolism > pyrimidines > catabolism > alanine aminotransferase (PYD4) (3); Nucleotide metabolism > pyrimidines > catabolism > pseudouridine catabolic pathway (2)
